Protoporphyrin-IX biosynthesis in Cribrihabitans marinus

Class: Porphyrin-containing compound metabolism. Proteins placed by automatic annotation (unreviewed entries).

Sub-pathway: 5-aminolevulinate from glycine
Step 1 of 1: 5-aminolevulinate synthase (EC 2.3.1.37). Genes: SAMN05444007_101330 (A0A1H6QWT3), SAMN05444007_10316 (A0A1H6UUI8), SAMN05444007_11245 (A0A1H7DQ48)
  succinyl-CoA + glycine + H(+) = 5-aminolevulinate + CO2 + CoA [RHEA:12921]

Sub-pathway: coproporphyrinogen-III from 5-aminolevulinate
Step 1 of 4: porphobilinogen synthase (EC 4.2.1.24). Genes: SAMN05444007_103262 (A0A1H6VVT7)
  2 5-aminolevulinate = porphobilinogen + 2 H2O + H(+) [RHEA:24064]
Step 2 of 4: hydroxymethylbilane synthase (EC 2.5.1.61). Genes: hemC (SAMN05444007_10817, A0A1H7CIT0)
  4 porphobilinogen + H2O = hydroxymethylbilane + 4 NH4(+) [RHEA:13185]
Step 4 of 4: uroporphyrinogen decarboxylase (EC 4.1.1.37). Genes: hemE (SAMN05444007_10818, A0A1H7CIV3)
  uroporphyrinogen III + 4 H(+) = coproporphyrinogen III + 4 CO2 [RHEA:19865]

Sub-pathway: protoporphyrinogen-IX from coproporphyrinogen-III (AdoMet route)
Step 1 of 1: coproporphyrinogen dehydrogenase (EC 1.3.98.3). Genes: SAMN05444007_10433 (A0A1H6XP79)
  coproporphyrinogen III + 2 S-adenosyl-L-methionine = protoporphyrinogen IX + 2 5'-deoxyadenosine + 2 L-methionine + 2 CO2 [RHEA:15425]

Sub-pathway: protoporphyrin-IX from protoporphyrinogen-IX
Step 1 of 1. Genes: SAMN05444007_104358 (A0A1H6YRV6)
  protoporphyrinogen IX + 3 A = protoporphyrin IX + 3 AH2 [RHEA:62000]
